Listeria innocua 2010L-2059

Carbohydrate-active enzymes of this genome, by CAZy family (locus or protein name [GenBank protein]).
Taxonomy ID: 1642
Lineage: cellular organisms; Bacteria; Bacillati; Bacillota; Bacilli; Caryophanales; Listeriaceae; Listeria
Glycoside Hydrolases (GH) in 48 proteins; GlycosylTransferases (GT) in 16 proteins; Carbohydrate Esterases (CE) in 2 proteins; Auxiliary Activitys (AA) in 1 proteins; Carbohydrate-Binding Modules (CBM) in 11 proteins

GH1 (9): EWI69_00370 [UPH50452.1]; EWI69_00835 [UPH50538.1]; EWI69_13435 [UPH51579.1]; EWI69_00410 [UPH50459.1]; EWI69_00560 [UPH50489.1]; EWI69_03475 [UPH51920.1]; EWI69_12900 [UPH51477.1]; EWI69_01860 [UPH50303.1]; EWI69_00625 [UPH50500.1]
GH3 (2): EWI69_12970 [UPH51490.1]; EWI69_07540 [UPH52669.1]
GH4 (3): EWI69_01600 [UPH50255.1]; EWI69_10730 [UPH51092.1]; EWI69_01670 [UPH50267.1]
GH13 (5): EWI69_14095 [UPH51700.1]; EWI69_13290 [UPH51552.1]; EWI69_03190 [UPH51868.1]; EWI69_12765 [UPH51452.1]; EWI69_05040 (TreC) [UPH52209.1]
GH18 (1): EWI69_08340 (ChiA) [UPH50642.1]
GH18+CBM5 (1): EWI69_13775 (ChiB) [UPH52876.1]
GH23 (1): EWI69_02555 [UPH51752.1]
GH31 (2): EWI69_14090 [UPH51699.1]; EWI69_14085 [UPH51698.1]
GH31+CBM35 (1): EWI69_11270 [UPH51173.1]
GH31+CBM35+CBM35+CBM61 (1): EWI69_11260 [UPH51171.1]
GH38 (5): EWI69_09000 [UPH50768.1]; EWI69_00980 (MngB) [UPH50567.1]; EWI69_12760 [UPH51451.1]; EWI69_01100 [UPH50589.1]; EWI69_09005 [UPH50769.1]
GH65 (2): EWI69_13255 [UPH51545.1]; EWI69_09510 [UPH50866.1]
GH73 (5): EWI69_04820 [UPH52831.1]; EWI69_04825 [UPH52832.1]; EWI69_09945 [UPH50945.1]; EWI69_04230 [UPH52063.1]; EWI69_12020 [UPH51308.1]
GH73+CBM50+CBM50+CBM50+CBM50 (1): EWI69_12530 [UPH51408.1]
GH76 (1): EWI69_02735 [UPH51787.1]
GH94 (1): EWI69_07535 [UPH52668.1]
GH125 (2): EWI69_08995 [UPH50767.1]; EWI69_02715 [UPH51784.1]
GH126 (1): EWI69_08495 [UPH50670.1]
GH130 (1): EWI69_03200 [UPH51870.1]
GH170 (1): EWI69_07485 [UPH52658.1]
GHnc (1): EWI69_13190 [UPH51532.1]
GT2 (5): EWI69_04250 [UPH52067.1]; EWI69_03550 [UPH51935.1]; EWI69_04240 [UPH52065.1]; EWI69_04265 [UPH52070.1]; EWI69_01635 [UPH50260.1]
GT4 (2): EWI69_11815 [UPH51274.1]; EWI69_11810 [UPH51273.1]
GT26 (1): EWI69_11645 [UPH51242.1]
GT28 (1): EWI69_09095 (MurG) [UPH50786.1]
GT51 (1): EWI69_08390 [UPH50650.1]
GT108 (1): EWI69_03195 [UPH51869.1]
GT119 (5): EWI69_04200 [UPH52057.1]; EWI69_12515 [UPH51405.1]; EWI69_11170 (RodA) [UPH51155.1]; EWI69_11175 (RodA) [UPH51156.1]; EWI69_12510 [UPH51404.1]
CE4 (1): EWI69_01050 [UPH50580.1]
CE9 (1): EWI69_03670 (NagA) [UPH51957.1]
AA10+CBM5+CBM5 (1): EWI69_11380 [UPH51193.1]
CBM34+GH13 (1): EWI69_09535 [UPH50871.1]
CBM50 (2): EWI69_03270 [UPH51884.1]; EWI69_08635 [UPH50698.1]
CBM50+CBM50 (2): EWI69_01895 [UPH50308.1]; EWI69_11650 [UPH51243.1]